# Protein modification > phosphorylation > protein kinase (BUB)

Organism: Panicum hallii
Source: MapMan bin assignment (PLAZA 5.0)

Genes assigned to this bin (1):
- Pahal.2G384500

Identifier: 18.4.8
Parent bin: Protein modification > phosphorylation
